Selenocysteinyl-tRNA(Sec) biosynthesis in Phytopseudomonas punonensis

Class: Aminoacyl-tRNA biosynthesis. Proteins placed by automatic annotation (unreviewed entries).

Sub-pathway: L-seryl-tRNA(Sec) from L-serine and tRNA(Sec)
Step 1 of 1: serine--tRNA ligase (EC 6.1.1.11). Genes: serS (SAMN05216288_3673, A0A1M7IYF1)
  tRNA(Ser) + L-serine + ATP = L-seryl-tRNA(Ser) + AMP + diphosphate + H(+) [RHEA:12292]
  tRNA(Sec) + L-serine + ATP = L-seryl-tRNA(Sec) + AMP + diphosphate + H(+) [RHEA:42580]
